Organism: Vibrio ordalii FS-238. Proteins placed by automatic annotation (unreviewed entries).

Sub-pathway: (R)-lactate from methylglyoxal
Step 1 of 2: lactoylglutathione lyase (EC 4.4.1.5). Genes: A1QS_12105 (A0A853R9T4)
  (R)-S-lactoylglutathione = methylglyoxal + glutathione [RHEA:19069]
Step 2 of 2: hydroxyacylglutathione hydrolase (EC 3.1.2.6). Genes: gloB (A1QS_04360, A0A853R5V6)
  an S-(2-hydroxyacyl)glutathione + H2O = a 2-hydroxy carboxylate + glutathione + H(+) [RHEA:21864]

Pathway: methylglyoxal degradation (secondary metabolite metabolism) in Vibrio ordalii FS-238.
